Riboflavin biosynthesis in Aaosphaeria arxii CBS 175.79

Class: Cofactor biosynthesis. Proteins placed by automatic annotation (unreviewed entries).

Sub-pathway: 2-hydroxy-3-oxobutyl phosphate from D-ribulose 5-phosphate
Step 1 of 1: 3,4-dihydroxy-2-butanone-4-phosphate synthase (EC 4.1.99.12). Genes: BU24DRAFT_403781 (A0A6A5Y560)
  D-ribulose 5-phosphate = (2S)-2-hydroxy-3-oxobutyl phosphate + formate + H(+) [RHEA:18457]

Sub-pathway: riboflavin from 2-hydroxy-3-oxobutyl phosphate and 5-amino-6-(D-ribitylamino)uracil
Step 1 of 2: 6,7-dimethyl-8-ribityllumazine synthase (EC 2.5.1.78). Genes: BU24DRAFT_462064 (A0A6A5XUC5)
  (2S)-2-hydroxy-3-oxobutyl phosphate + 5-amino-6-(D-ribitylamino)uracil = 6,7-dimethyl-8-(1-D-ribityl)lumazine + phosphate + 2 H2O + H(+) [RHEA:26152]
